# Protein modification > glycosylation > N-linked glycosylation > dolichol-phosphate biosynthesis > dehydro-dolichyl diphosphate synthase (DPS)

Organism: Brassica oleracea
Source: MapMan bin assignment (PLAZA 5.0)

Genes assigned to this bin (8):
- BolC2t07426H
- BolC2t07427H
- BolC2t10167H
- BolC3t15556H
- BolC4t28056H
- BolC9t57944H
- BolC9t57945H
- BolC9t57951H

Identifier: 18.1.1.1.2
Parent bin: Protein modification > glycosylation > N-linked glycosylation > dolichol-phosphate biosynthesis
